SLC15A3: predicted functional interactions
Reactome functional interaction network. Organism: Homo sapiens.

- SLC15A3 has a predicted functional interaction (classifier score) with ABCC1 (0.89), COX4I1 (0.89), SLC15A4 (0.93).